Organism: Rugamonas brunnea. Proteins placed by automatic annotation (unreviewed entries).

Sub-pathway: IMP from 5-formamido-1-(5-phospho-D-ribosyl)imidazole-4-carboxamide
Step 1 of 1: IMP cyclohydrolase (EC 3.5.4.10); phosphoribosylaminoimidazolecarboxamide formyltransferase (EC 2.1.2.3). Genes: purH (H3H37_04235, A0A7W2IAM2)
  IMP + H2O = 5-formamido-1-(5-phospho-D-ribosyl)imidazole-4-carboxamide [RHEA:18445]
  (6R)-10-formyltetrahydrofolate + 5-amino-1-(5-phospho-beta-D-ribosyl)imidazole-4-carboxamide = 5-formamido-1-(5-phospho-D-ribosyl)imidazole-4-carboxamide + (6S)-5,6,7,8-tetrahydrofolate [RHEA:22192]

Sub-pathway: N(1)-(5-phospho-D-ribosyl)glycinamide from 5-phospho-alpha-D-ribose 1-diphosphate
Step 1 of 2: amidophosphoribosyltransferase (EC 2.4.2.14). Genes: purF (H3H37_22860, A0A7W2EWI4)
  5-phospho-beta-D-ribosylamine + L-glutamate + diphosphate = 5-phospho-alpha-D-ribose 1-diphosphate + L-glutamine + H2O [RHEA:14905]
Step 2 of 2: phosphoribosylamine--glycine ligase (EC 6.3.4.13). Genes: purD (H3H37_23590, A0A7W2IE31)
  5-phospho-beta-D-ribosylamine + glycine + ATP = N(1)-(5-phospho-beta-D-ribosyl)glycinamide + ADP + phosphate + H(+) [RHEA:17453]

Sub-pathway: N(2)-formyl-N(1)-(5-phospho-D-ribosyl)glycinamide from N(1)-(5-phospho-D-ribosyl)glycinamide (10-formyl THF route)
Step 1 of 1: phosphoribosylglycinamide formyltransferase 1 (EC 2.1.2.2). Genes: purN (H3H37_13965, A0A7W2ICG0)
  N(1)-(5-phospho-beta-D-ribosyl)glycinamide + (6R)-10-formyltetrahydrofolate = N(2)-formyl-N(1)-(5-phospho-beta-D-ribosyl)glycinamide + (6S)-5,6,7,8-tetrahydrofolate + H(+) [RHEA:15053]

Sub-pathway: N(2)-formyl-N(1)-(5-phospho-D-ribosyl)glycinamide from N(1)-(5-phospho-D-ribosyl)glycinamide (formate route)
Step 1 of 1: phosphoribosylglycinamide formyltransferase 2 (EC 6.3.1.21). Genes: purT (H3H37_14985, A0A7W2ETK7)
  N(1)-(5-phospho-beta-D-ribosyl)glycinamide + formate + ATP = N(2)-formyl-N(1)-(5-phospho-beta-D-ribosyl)glycinamide + ADP + phosphate + H(+) [RHEA:24829]

Sub-pathway: 5-amino-1-(5-phospho-D-ribosyl)imidazole from N(2)-formyl-N(1)-(5-phospho-D-ribosyl)glycinamide
Step 1 of 2: phosphoribosylformylglycinamidine synthase (EC 6.3.5.3). Genes: purL (H3H37_16880, A0A7W2EU94)
  N(2)-formyl-N(1)-(5-phospho-beta-D-ribosyl)glycinamide + L-glutamine + ATP + H2O = 2-formamido-N(1)-(5-O-phospho-beta-D-ribosyl)acetamidine + L-glutamate + ADP + phosphate + H(+) [RHEA:17129]
Step 2 of 2: phosphoribosylformylglycinamidine cyclo-ligase (EC 6.3.3.1). Genes: purM (H3H37_18620, A0A7W2EUY9)
  2-formamido-N(1)-(5-O-phospho-beta-D-ribosyl)acetamidine + ATP = 5-amino-1-(5-phospho-beta-D-ribosyl)imidazole + ADP + phosphate + H(+) [RHEA:23032]

Sub-pathway: 5-amino-1-(5-phospho-D-ribosyl)imidazole-4-carboxylate from 5-amino-1-(5-phospho-D-ribosyl)imidazole (N5-CAIR route)
Step 1 of 2: 5-(carboxyamino)imidazole ribonucleotide synthase (EC 6.3.4.18). Genes: purK (H3H37_18465, A0A7W2EV01)
  5-amino-1-(5-phospho-beta-D-ribosyl)imidazole + hydrogencarbonate + ATP = 5-carboxyamino-1-(5-phospho-D-ribosyl)imidazole + ADP + phosphate + 2 H(+) [RHEA:19317]
Step 2 of 2: 5-(carboxyamino)imidazole ribonucleotide mutase (EC 5.4.99.18). Genes: purE (H3H37_18470, A0A7W2EUX0)
  5-carboxyamino-1-(5-phospho-D-ribosyl)imidazole + H(+) = 5-amino-1-(5-phospho-D-ribosyl)imidazole-4-carboxylate [RHEA:13193]

Sub-pathway: 5-amino-1-(5-phospho-D-ribosyl)imidazole-4-carboxamide from 5-amino-1-(5-phospho-D-ribosyl)imidazole-4-carboxylate
Step 1 of 2: phosphoribosylaminoimidazolesuccinocarboxamide synthase (EC 6.3.2.6). Genes: purC (H3H37_18475, A0A7W2EUV9)
  5-amino-1-(5-phospho-D-ribosyl)imidazole-4-carboxylate + L-aspartate + ATP = (2S)-2-[5-amino-1-(5-phospho-beta-D-ribosyl)imidazole-4-carboxamido]succinate + ADP + phosphate + 2 H(+) [RHEA:22628]
Step 2 of 2: adenylosuccinate lyase (EC 4.3.2.2). Genes: purB (H3H37_19405, A0A7W2EVA2)
  (2S)-2-[5-amino-1-(5-phospho-beta-D-ribosyl)imidazole-4-carboxamido]succinate = 5-amino-1-(5-phospho-beta-D-ribosyl)imidazole-4-carboxamide + fumarate [RHEA:23920]
  N(6)-(1,2-dicarboxyethyl)-AMP = fumarate + AMP [RHEA:16853]

Sub-pathway: formate from 10-formyl-5,6,7,8-tetrahydrofolate
Step 1 of 1: formyltetrahydrofolate deformylase (EC 3.5.1.10). Genes: purU (H3H37_02820, A0A7W2EP10)
  (6R)-10-formyltetrahydrofolate + H2O = (6S)-5,6,7,8-tetrahydrofolate + formate + H(+) [RHEA:19833]

Pathway: IMP biosynthesis via de novo pathway (purine metabolism) in Rugamonas brunnea.
